Carbohydrate-active enzymes of one genome, by CAZy family (locus or protein name [GenBank protein]).
Glycoside Hydrolases (GH) in 21 proteins; GlycosylTransferases (GT) in 26 proteins; Carbohydrate Esterases (CE) in 3 proteins; Carbohydrate-Binding Modules (CBM) in 2 proteins

GH3 (1): JDE36_04250 (NagZ) [QPZ78203.1]
GH23 (4): JDE36_06915 [QPZ76877.1]; JDE36_07245 [QPZ76938.1]; JDE36_03175 [QPZ78388.1]; JDE36_00315 [QPZ77521.1]
GH25 (2): JDE36_06935 [QPZ76881.1]; JDE36_12520 [QPZ79299.1]
GH26 (1): JDE36_12790 [QPZ79348.1]
GH73 (1): JDE36_01220 [QPZ77680.1]
GH102 (1): JDE36_09830 [QPZ77377.1]
GH103 (4): JDE36_06940 [QPZ76882.1]; JDE36_08660 [QPZ77184.1]; JDE36_00145 [QPZ77492.1]; JDE36_10815 [QPZ78991.1]
GH108 (2): JDE36_04750 [QPZ78280.1]; JDE36_04140 [QPZ78181.1]
GHnc (3): JDE36_05805 [QPZ76679.1]; JDE36_10810 [QPZ78990.1]; JDE36_15620 [QPZ78880.1]
GT2 (5): JDE36_01565 [QPZ77741.1]; JDE36_04515 [QPZ78249.1]; JDE36_12775 [QPZ79345.1]; JDE36_11115 [QPZ79045.1]; JDE36_10975 [QPZ79020.1]
GT4 (5): JDE36_07195 [QPZ76929.1]; JDE36_04740 [QPZ78278.1]; JDE36_02620 [QPZ78379.1]; JDE36_02670 [QPZ77922.1]; JDE36_03805 (fragment) [QPZ78120.1]
GT19 (1): JDE36_05550 (LpxB) [QPZ76629.1]
GT25 (2): JDE36_07645 [QPZ77008.1]; JDE36_01685 [QPZ77763.1]
GT25+GT121 (1): JDE36_03040 [QPZ78385.1]
GT26 (1): JDE36_10965 (fragment) [QPZ79018.1]
GT28 (1): JDE36_06860 (MurG) [QPZ76867.1]
GT30 (1): JDE36_11470 (WaaA) [QPZ79105.1]
GT32 (1): JDE36_05375 (fragment) [QPZ76596.1]
GT51 (3): JDE36_08440 (MtgA) [QPZ77145.1]; JDE36_02885 [QPZ77961.1]; JDE36_00555 [QPZ77561.1]
GT84+GH189+GH94 (1): JDE36_00525 (CgS) [QPZ77555.1]
GT119 (1): JDE36_06865 (FtsW) [QPZ76868.1]
GTnc (2): JDE36_01990 (fragment) [QPZ77816.1]; JDE36_04735 [QPZ78277.1]
CE4 (1): JDE36_01795 (PuuE) [QPZ77783.1]
CE9 (1): JDE36_14480 (NagA) [QPZ78680.1]
CE11 (1): JDE36_06825 [QPZ76862.1]
CBM50 (2): JDE36_04300 [QPZ78212.1]; JDE36_02215 [QPZ77855.1]

This is Brucella abortus 68.